Organism: Zavarzinia compransoris. Proteins placed by automatic annotation (unreviewed entries).

Sub-pathway: L-serine from 3-phospho-D-glycerate
Step 1 of 3: phosphoglycerate dehydrogenase (EC 1.1.1.95); 2-oxoglutarate reductase (EC 1.1.1.399). Genes: DKG75_09880 (A0A317E5H4)
  (2R)-3-phosphoglycerate + NAD(+) = 3-phosphooxypyruvate + NADH + H(+) [RHEA:12641]
  (R)-2-hydroxyglutarate + NAD(+) = 2-oxoglutarate + NADH + H(+) [RHEA:49612]
Step 2 of 3: phosphoserine transaminase (EC 2.6.1.52). Genes: DKG75_09885 (A0A317E7K8)
  O-phospho-L-serine + 2-oxoglutarate = 3-phosphooxypyruvate + L-glutamate [RHEA:14329]
Step 3 of 3: phosphoserine phosphatase (EC 3.1.3.3). Genes: serB (DKG75_07885, A0A317E9U2)
  O-phospho-D-serine + H2O = D-serine + phosphate [RHEA:24873]
  O-phospho-L-serine + H2O = L-serine + phosphate [RHEA:21208]

Pathway: L-serine biosynthesis (amino-acid biosynthesis) in Zavarzinia compransoris.
